# Glycine, serine and threonine metabolism - Halosquirtibacter laminarini
KEGG pathway hlam00260
Organism: Halosquirtibacter laminarini (Prokaryotes > Bacteria > Bacteroidota > Halosquirtibacter)
The steps and any description are KEGG's general ones. This genome's genes are matched to them by orthology.
Only part of this genome's gene assignments is listed here.
Class: Metabolism > Amino acid metabolism

[Glycine cleavage system (module M00621, complete in this genome)]
1. Glycine + Lipoylprotein <=> [Protein]-S8-aminomethyldihydrolipoyllysine + CO2 (R03425, EC 1.4.4.2). Catalysed by glycine cleavage system P protein (glycine dehydrogenase): gcvP (K4L44_13400).
2. [Protein]-S8-aminomethyldihydrolipoyllysine + Tetrahydrofolate <=> Dihydrolipoylprotein + 5,10-Methylenetetrahydrofolate + Ammonia (R04125, EC 2.1.2.10). Catalysed by glycine cleavage system T protein (aminomethyltransferase): gcvT (K4L44_09995).
3. Dihydrolipoylprotein => Lipoylprotein. Dihydrolipoylprotein + NAD+ <=> Lipoylprotein + NADH + H+ (R03815, EC 1.8.1.4). Catalysed by dihydrolipoyl dehydrogenase: K4L44_03635.
4. From the substrate of step 2: Glycine + Tetrahydrofolate => Ammonia + 5,10-Methylenetetrahydrofolate. Glycine + Tetrahydrofolate + NAD+ <=> 5,10-Methylenetetrahydrofolate + Ammonia + CO2 + NADH + H+ (R01221, EC 1.4.1.27). Catalysed by glycine cleavage system P protein (glycine dehydrogenase): gcvP; dihydrolipoyl dehydrogenase: K4L44_03635; glycine cleavage system T protein (aminomethyltransferase): gcvT; glycine cleavage system H protein: gcvH (K4L44_17120).

[Threonine biosynthesis, aspartate => homoserine => threonine (module M00018, partly present)]
1. L-Aspartate => 4-Phospho-L-aspartate. ATP + L-Aspartate <=> ADP + 4-Phospho-L-aspartate (R00480, EC 2.7.2.4). Catalysed by aspartate kinase: K4L44_06250; bifunctional aspartokinase / homoserine dehydrogenase 1: thrA (K4L44_02735).
2. 4-Phospho-L-aspartate => L-Aspartate 4-semialdehyde. Reaction R02291.
3. L-Aspartate 4-semialdehyde <=> L-Homoserine. L-Homoserine + NAD+ <=> L-Aspartate 4-semialdehyde + NADH + H+ (R01773, EC 1.1.1.3). Catalysed by bifunctional aspartokinase / homoserine dehydrogenase 1: thrA. Alternatively: L-Homoserine + NADP+ <=> L-Aspartate 4-semialdehyde + NADPH + H+ (R01775, EC 1.1.1.3). Catalysed by bifunctional aspartokinase / homoserine dehydrogenase 1: thrA.
4. L-Homoserine => O-Phospho-L-homoserine. Reaction R01771.
5. O-Phospho-L-homoserine => L-Threonine. O-Phospho-L-homoserine + H2O <=> L-Threonine + Orthophosphate (R01466, EC 4.2.3.1). Catalysed by threonine synthase: thrC (K4L44_02725).

[Serine biosynthesis, glycerate-3P => serine (module M00020, partly present)]
1. 3-Phospho-D-glycerate <=> 3-Phosphonooxypyruvate. Reaction R01513.
2. 3-Phosphonooxypyruvate <=> O-Phospho-L-serine. O-Phospho-L-serine + 2-Oxoglutarate <=> 3-Phosphonooxypyruvate + L-Glutamate (R04173, EC 2.6.1.52). Catalysed by phosphoserine aminotransferase: serC (K4L44_10000).
3. O-Phospho-L-serine => L-Serine. O-Phospho-L-serine + H2O <=> L-Serine + Orthophosphate (R00582, EC 3.1.3.3). Catalysed by phosphoserine phosphatase: serB (K4L44_07740).

[Further reactions]
* Glycine <=> L-Serine. 5,10-Methylenetetrahydrofolate + Glycine + H2O <=> Tetrahydrofolate + L-Serine (R00945, EC 2.1.2.1). Catalysed by glycine hydroxymethyltransferase: K4L44_12595.
* L-Allothreonine => L-2-Amino-3-oxobutanoic acid. L-Allothreonine + NADP+ <=> L-2-Amino-3-oxobutanoic acid + NADPH + H+ (R10851, EC 1.1.1.381). Catalysed by 3-hydroxy acid dehydrogenase / malonic semialdehyde reductase: K4L44_09530.
* L-Threonine => L-2-Amino-3-oxobutanoic acid. L-Threonine + NAD+ <=> L-2-Amino-3-oxobutanoic acid + NADH + H+ (R01465, EC 1.1.1.103). Catalysed by threonine 3-dehydrogenase: tdh (K4L44_10225).
* L-Serine => L-Tryptophan. L-Serine + Indoleglycerol phosphate <=> L-Tryptophan + D-Glyceraldehyde 3-phosphate + H2O (R02722, EC 4.2.1.20). Catalysed by tryptophan synthase alpha chain: trpA (K4L44_16510); tryptophan synthase beta chain: trpB (K4L44_16515).
* 2-Phospho-D-glycerate <=> 3-Phospho-D-glycerate (R01518, EC 5.4.2.12). Catalysed by 2,3-bisphosphoglycerate-independent phosphoglycerate mutase: gpmI (K4L44_12765); 2,3-bisphosphoglycerate-independent phosphoglycerate mutase: K4L44_02730.

[Modules complete in this genome]
* Glycine cleavage system (M00621)
